Sorghum bicolor: enzymatic reactions outside pathways, EC 3.6 (part 1 of 14)

Source: SorghumCyc

Reactions (part 1 of 14):
- GTP + H2O <=> GDP + phosphate (EC 3.6.5.1; RXN0-1021)
   enzyme: ADP-ribosylation factor 1, putative, expressed, encoded by Sb03g010350.1 (SB03G010350.1), Sb03g037760.1 (SB03G037760.1), Sb03g041560.1 (SB03G041560.1), Sb02g005260.1 (SB02G005260.1), Sb02g006540.1 (SB02G006540.1), Sb02g008541.1 (SB02G008541.1), Sb01g043820.1 (SB01G043820.1), Sb02g036550.1 (SB02G036550.1), Sb02g039540.1 (SB02G039540.1), Sb01g003770.1 (SB01G003770.1), Sb01g012290.1 (SB01G012290.1), Sb10g007630.1 (SB10G007630.1), Sb01g027720.1 (SB01G027720.1), Sb09g023880.1 (SB09G023880.1), Sb07g008560.1 (SB07G008560.1), Sb01g033450.1 (SB01G033450.1), Sb05g022850.1 (SB05G022850.1), Sb04g002400.1 (SB04G002400.1), Sb04g028860.1 (SB04G028860.1), Sb04g030910.1 (SB04G030910.1), Sb04g031485.1 (SB04G031485.1)
   enzyme: tubulin alpha-1 chain, putative, expressed, encoded by Sb03g011510.1 (SB03G011510.1), Sb03g011510.2 (SB03G011510.2), Sb03g037490.1 (SB03G037490.1), Sb01g042650.1 (SB01G042650.1), Sb01g050310.1 (SB01G050310.1), Sb02g037260.1 (SB02G037260.1), Sb02g037260.2 (SB02G037260.2), Sb01g006310.1 (SB01G006310.1), Sb01g006650.1 (SB01G006650.1), Sb01g009560.1 (SB01G009560.1), Sb01g009560.2 (SB01G009560.2), Sb01g009560.3 (SB01G009560.3), Sb01g009570.1 (SB01G009570.1), Sb01g012740.1 (SB01G012740.1), Sb10g027010.1 (SB10G027010.1), Sb09g020360.1 (SB09G020360.1), Sb04g004520.1 (SB04G004520.1)
   enzyme: GTP binding protein, putative, expressed, encoded by Sb01g040460.1 (SB01G040460.1), Sb01g040490.1 (SB01G040490.1), Sb01g013210.1 (SB01G013210.1), Sb04g022030.1 (SB04G022030.1)
   enzyme: fatty acid elongase 1-like protein, putative, encoded by Sb03g022990.1 (SB03G022990.1), Sb03g023131.1 (SB03G023131.1), Sb03g027660.1 (SB03G027660.1), Sb03g029530.1 (SB03G029530.1), Sb03g029530.2 (SB03G029530.2), Sb03g029530.3 (SB03G029530.3), Sb01g041190.1 (SB01G041190.1), Sb01g042600.1 (SB01G042600.1), Sb02g022830.1 (SB02G022830.1), Sb02g030230.1 (SB02G030230.1), Sb01g045150.1 (SB01G045150.1), Sb01g046290.1 (SB01G046290.1), Sb01g019520.1 (SB01G019520.1), Sb01g021910.1 (SB01G021910.1), Sb10g009390.1 (SB10G009390.1), Sb10g009410.1 (SB10G009410.1), Sb10g009450.1 (SB10G009450.1), Sb10g009460.1 (SB10G009460.1), Sb10g009462.1 (SB10G009462.1), Sb10g009466.1 (SB10G009466.1), Sb10g009490.1 (SB10G009490.1), Sb10g023290.1 (SB10G023290.1), Sb10g023355.1 (SB10G023355.1), Sb10g023370.1 (SB10G023370.1), Sb01g025820.1 (SB01G025820.1), Sb10g030750.1 (SB10G030750.1), Sb09g028860.1 (SB09G028860.1), Sb09g029250.1 (SB09G029250.1), Sb09g029260.1 (SB09G029260.1), Sb06g001920.1 (SB06G001920.1), Sb01g033910.1 (SB01G033910.1), Sb05g022895.1 (SB05G022895.1), Sb05g025040.1 (SB05G025040.1), Sb04g007190.1 (SB04G007190.1), Sb04g021830.1 (SB04G021830.1), Sb04g028910.1 (SB04G028910.1), Sb04g033280.1 (SB04G033280.1), Sb04g036880.1 (SB04G036880.1)
   enzyme: ras-related protein Rab-2-B, putative, expressed, encoded by Sb03g025350.1 (SB03G025350.1), Sb03g030650.1 (SB03G030650.1), Sb03g032810.1 (SB03G032810.1), Sb03g039850.1 (SB03G039850.1), Sb02g005790.1 (SB02G005790.1), Sb02g007030.1 (SB02G007030.1), Sb02g007030.2 (SB02G007030.2), Sb02g008790.1 (SB02G008790.1), Sb02g018890.1 (SB02G018890.1), Sb02g022140.1 (SB02G022140.1), Sb01g044440.1 (SB01G044440.1), Sb01g044440.2 (SB01G044440.2), Sb01g044550.1 (SB01G044550.1), Sb02g030540.1 (SB02G030540.1), Sb02g033930.1 (SB02G033930.1), Sb02g039720.1 (SB02G039720.1), Sb02g040430.1 (SB02G040430.1), Sb01g001690.1 (SB01G001690.1), Sb01g002980.1 (SB01G002980.1), Sb01g002980.2 (SB01G002980.2), Sb01g003310.1 (SB01G003310.1), Sb01g046830.1 (SB01G046830.1), Sb01g047150.1 (SB01G047150.1), Sb01g012480.1 (SB01G012480.1), Sb01g020220.1 (SB01G020220.1), Sb0012s021070.1 (SB0012S021070.1), Sb10g021730.1 (SB10G021730.1), Sb10g027890.1 (SB10G027890.1), Sb10g030070.1 (SB10G030070.1), Sb09g000540.1 (SB09G000540.1), Sb09g000550.1 (SB09G000550.1), Sb09g006665.1 (SB09G006665.1), Sb09g008430.1 (SB09G008430.1), Sb09g022670.1 (SB09G022670.1), Sb09g025620.1 (SB09G025620.1), Sb09g025640.1 (SB09G025640.1), Sb09g026820.1 (SB09G026820.1), Sb09g028560.1 (SB09G028560.1), Sb08g022680.1 (SB08G022680.1), Sb08g022680.2 (SB08G022680.2), Sb08g022680.3 (SB08G022680.3), Sb07g026600.1 (SB07G026600.1), Sb06g017650.1 (SB06G017650.1), Sb06g019620.1 (SB06G019620.1), Sb06g034200.1 (SB06G034200.1), Sb04g024320.1 (SB04G024320.1), Sb04g033160.1 (SB04G033160.1), Sb03g001085.1 (SB03G001085.1)
   enzyme: dynamin-related protein 1A, putative, expressed, encoded by Sb03g031260.1 (SB03G031260.1), Sb02g012940.1 (SB02G012940.1), Sb01g010240.1 (SB01G010240.1), Sb01g010240.2 (SB01G010240.2), Sb01g028560.1 (SB01G028560.1), Sb09g027960.1 (SB09G027960.1)
   enzyme: RAB, member of RAS oncogene family-like 3, putative, expressed, encoded by Sb01g041370.1 (SB01G041370.1), Sb01g026590.1 (SB01G026590.1)
   enzyme: elongation factor 2, putative, expressed, encoded by Sb03g033210.1 (SB03G033210.1), Sb03g034200.1 (SB03G034200.1), Sb01g002040.1 (SB01G002040.1), Sb01g002040.2 (SB01G002040.2), Sb0525s002010.1 (SB0525S002010.1)
   enzyme: ATP binding protein, putative, expressed, encoded by Sb03g034500.1 (SB03G034500.1)
   enzyme: GTP-binding protein typA/bipA, putative, expressed, encoded by Sb03g034790.1 (SB03G034790.1)
   enzyme: YDG/SRA domain containing protein, encoded by Sb03g035910.1 (SB03G035910.1), Sb03g037660.1 (SB03G037660.1), Sb03g044580.1 (SB03G044580.1), Sb02g006620.1 (SB02G006620.1), Sb02g010210.1 (SB02G010210.1), Sb02g022936.1 (SB02G022936.1), Sb02g036590.1 (SB02G036590.1), Sb09g019060.1 (SB09G019060.1), Sb09g024010.1 (SB09G024010.1), Sb08g001570.1 (SB08G001570.1), Sb07g019850.1 (SB07G019850.1), Sb07g019860.1 (SB07G019860.1), Sb07g019863.1 (SB07G019863.1), Sb07g023560.1 (SB07G023560.1), Sb06g001340.1 (SB06G001340.1), Sb06g024160.1 (SB06G024160.1), Sb06g024190.1 (SB06G024190.1), Sb04g030350.1 (SB04G030350.1), Sb04g033260.1 (SB04G033260.1)
   enzyme: dynamin-related protein 3A, putative, expressed, encoded by Sb03g044010.1 (SB03G044010.1), Sb06g012270.1 (SB06G012270.1)
   enzyme: interferon-induced guanylate-binding protein 2, putative, expressed, encoded by Sb02g004623.1 (SB02G004623.1), Sb01g005180.1 (SB01G005180.1), Sb09g028440.1 (SB09G028440.1), Sb07g001240.1 (SB07G001240.1)
   enzyme: eukaryotic peptide chain release factor GTP-binding subunit, putative, expressed, encoded by Sb02g007166.1 (SB02G007166.1), Sb06g004300.1 (SB06G004300.1)
   enzyme: septum-promoting GTP-binding protein 1, putative, expressed, encoded by Sb02g022380.1 (SB02G022380.1), Sb02g034970.1 (SB02G034970.1)
   enzyme: protein HOTHEAD precursor, putative, expressed, encoded by Sb02g023010.1 (SB02G023010.1), Sb10g026110.1 (SB10G026110.1), Sb01g031110.1 (SB01G031110.1), Sb07g019920.1 (SB07G019920.1), Sb06g025960.1 (SB06G025960.1), Sb01g049320.1 (SB01G049320.1), Sb04g031910.1 (SB04G031910.1)
   enzyme: NB-ARC domain containing protein, expressed, encoded by Sb02g027790.1 (SB02G027790.1)
   enzyme: coiled-coil protein, putative, expressed, encoded by Sb02g034220.1 (SB02G034220.1), Sb08g004420.1 (SB08G004420.1), Sb05g004550.1 (SB05G004550.1)
   enzyme: elongation factor 1-alpha, putative, expressed, encoded by Sb02g036420.1 (SB02G036420.1), Sb2635s002010.1 (SB2635S002010.1), Sb2002s002020.1 (SB2002S002020.1), Sb10g023330.1 (SB10G023330.1), Sb10g023330.2 (SB10G023330.2), Sb10g023340.1 (SB10G023340.1), Sb10g023340.2 (SB10G023340.2), Sb10g023340.3 (SB10G023340.3), Sb10g023350.1 (SB10G023350.1), Sb10g023350.2 (SB10G023350.2), Sb10g023350.3 (SB10G023350.3), Sb10g023360.1 (SB10G023360.1), Sb10g023360.2 (SB10G023360.2), Sb10g023360.3 (SB10G023360.3)
   enzyme: XLG, putative, expressed, encoded by Sb01g045320.1 (SB01G045320.1), Sb10g001060.1 (SB10G001060.1), Sb08g019970.1 (SB08G019970.1), Sb04g000360.1 (SB04G000360.1)
   enzyme: signal recognition particle receptor alpha subunit, putative, expressed, encoded by Sb01g050330.1 (SB01G050330.1), Sb09g003220.1 (SB09G003220.1)
   enzyme: elongation factor Tu, mitochondrial precursor, putative, expressed, encoded by Sb01g001080.1 (SB01G001080.1), Sb04g024850.1 (SB04G024850.1)
   enzyme: elongation factor G, mitochondrial precursor, putative, expressed, encoded by Sb01g001500.1 (SB01G001500.1), Sb06g023840.1 (SB06G023840.1)
   enzyme: small GTP-binding protein domain, putative, expressed, encoded by Sb01g004960.1 (SB01G004960.1)
   enzyme: GTPase activating protein, putative, expressed, encoded by Sb10g024200.1 (SB10G024200.1), Sb10g023880.1 (SB10G023880.1), Sb10g023200.1 (SB10G023200.1), Sb09g021260.1 (SB09G021260.1), Sb09g018900.1 (SB09G018900.1), Sb07g025880.1 (SB07G025880.1), Sb06g034070.1 (SB06G034070.1), Sb06g033430.2 (SB06G033430.2), Sb06g033430.1 (SB06G033430.1), Sb06g019790.1 (SB06G019790.1), Sb04g037100.1 (SB04G037100.1), Sb04g032540.1 (SB04G032540.1), Sb04g032530.1 (SB04G032530.1), Sb04g030430.1 (SB04G030430.1), Sb04g029530.1 (SB04G029530.1), Sb04g026765.1 (SB04G026765.1), Sb04g022660.1 (SB04G022660.1), Sb04g006690.2 (SB04G006690.2), Sb04g006690.1 (SB04G006690.1), Sb03g045920.1 (SB03G045920.1), Sb03g028370.1 (SB03G028370.1), Sb03g026320.1 (SB03G026320.1), Sb02g036460.1 (SB02G036460.1), Sb02g034060.1 (SB02G034060.1), Sb02g033760.1 (SB02G033760.1), Sb02g033370.1 (SB02G033370.1), Sb02g029540.1 (SB02G029540.1), Sb02g003740.1 (SB02G003740.1), Sb02g001095.1 (SB02G001095.1), Sb02g000790.1 (SB02G000790.1), Sb01g013120.1 (SB01G013120.1), Sb01g010150.1 (SB01G010150.1)
   enzyme: GTPase, encoded by Sb10g007725.1 (SB10G007725.1), Sb10g006410.2 (SB10G006410.2), Sb10g006410.1 (SB10G006410.1), Sb10g001600.1 (SB10G001600.1), Sb07g025170.1 (SB07G025170.1), Sb07g004020.1 (SB07G004020.1), Sb06g028870.1 (SB06G028870.1), Sb03g038830.1 (SB03G038830.1), Sb02g042420.1 (SB02G042420.1), Sb02g040010.1 (SB02G040010.1), Sb02g030380.2 (SB02G030380.2), Sb02g030380.1 (SB02G030380.1), Sb02g028110.1 (SB02G028110.1), Sb01g050020.1 (SB01G050020.1)
   enzyme: GTP-ase activating protein for Arf containing protein, putative, expressed, encoded by Sb09g026680.1 (SB09G026680.1), Sb09g026670.1 (SB09G026670.1), Sb06g032740.1 (SB06G032740.1), Sb06g032700.2 (SB06G032700.2), Sb06g032700.1 (SB06G032700.1), Sb04g007320.2 (SB04G007320.2), Sb04g007320.1 (SB04G007320.1), Sb03g037790.1 (SB03G037790.1), Sb02g009150.1 (SB02G009150.1), Sb02g009140.1 (SB02G009140.1), Sb02g009130.1 (SB02G009130.1), Sb02g009120.2 (SB02G009120.2), Sb02g009120.1 (SB02G009120.1), Sb02g003720.1 (SB02G003720.1), Sb01g036780.1 (SB01G036780.1), Sb01g031520.2 (SB01G031520.2), Sb01g031520.1 (SB01G031520.1), Sb01g005680.1 (SB01G005680.1), Sb01g005670.1 (SB01G005670.1), Sb01g005650.1 (SB01G005650.1)
   enzyme: GTPase activator protein of Rab-like small GTPases-like protein, putative, expressed, encoded by Sb07g025070.1 (SB07G025070.1), Sb04g030250.1 (SB04G030250.1), Sb02g030630.1 (SB02G030630.1), Sb01g017030.1 (SB01G017030.1)
   enzyme: GTP-binding protein hflX, putative, expressed, encoded by Sb01g009420.1 (SB01G009420.1), Sb01g009434.1 (SB01G009434.1), Sb01g009438.1 (SB01G009438.1), Sb01g009438.2 (SB01G009438.2), Sb05g023000.1 (SB05G023000.1)
   enzyme: translation initiation factor IF-2, chloroplast precursor, putative, expressed, encoded by Sb2001s002010.1 (SB2001S002010.1), Sb09g023130.1 (SB09G023130.1), Sb06g017820.1 (SB06G017820.1)
   enzyme: GTP-binding protein TypA/BipA, putative, expressed, encoded by Sb10g003070.1 (SB10G003070.1), Sb04g003970.1 (SB04G003970.1), Sb04g011160.1 (SB04G011160.1)
   enzyme: rac-like GTP-binding protein 2, putative, encoded by Sb10g008380.1 (SB10G008380.1), Sb04g001690.1 (SB04G001690.1), Sb04g028280.1 (SB04G028280.1), Sb04g038620.1 (SB04G038620.1)
   enzyme: dynamin-2B, putative, expressed, encoded by Sb10g008870.1 (SB10G008870.1), Sb07g020670.1 (SB07G020670.1), Sb04g028510.1 (SB04G028510.1)
   enzyme: U5 small nuclear ribonucleoprotein component, putative, expressed, encoded by Sb10g023820.1 (SB10G023820.1)
   enzyme: EH-domain-containing protein 1, putative, expressed, encoded by Sb10g027960.1 (SB10G027960.1), Sb06g032210.1 (SB06G032210.1), Sb04g004020.1 (SB04G004020.1)
   enzyme: tubulin gamma-2 chain, putative, expressed, encoded by Sb09g004420.1 (SB09G004420.1)
   enzyme: rac-like GTP-binding protein 5, putative, expressed, encoded by Sb09g007420.1 (SB09G007420.1), Sb09g025400.1 (SB09G025400.1)
   enzyme: dynamin family protein, expressed, encoded by Sb09g019290.1 (SB09G019290.1)
   enzyme: cell division protein ftsZ homolog, chloroplast precursor, putative, expressed, encoded by Sb09g021830.1 (SB09G021830.1), Sb06g031950.1 (SB06G031950.1), Sb06g033640.1 (SB06G033640.1)
   enzyme: GTP-binding protein era, putative, expressed, encoded by Sb09g028770.1 (SB09G028770.1), Sb07g006070.1 (SB07G006070.1), Sb07g020060.1 (SB07G020060.1), Sb05g025430.1 (SB05G025430.1), Sb04g001843.1 (SB04G001843.1)
   enzyme: eukaryotic translation initiation factor 5B, putative, expressed, encoded by Sb09g030590.1 (SB09G030590.1), Sb08g016090.1 (SB08G016090.1)
   enzyme: signal recognition particle receptor beta subunit, putative, encoded by Sb08g000320.1 (SB08G000320.1), Sb07g019530.1 (SB07G019530.1), Sb05g000300.1 (SB05G000300.1)
   enzyme: ARC5, putative, expressed, encoded by Sb08g004890.1 (SB08G004890.1)
   enzyme: dihydroneopterin aldolase, putative, expressed, encoded by Sb07g024490.1 (SB07G024490.1)
   enzyme: EMB1688, putative, expressed, encoded by Sb06g012040.1 (SB06G012040.1)
   enzyme: HBS1-like protein, putative, expressed, encoded by Sb06g027260.1 (SB06G027260.1), Sb06g032980.1 (SB06G032980.1)
   enzyme: guanylate-binding protein, N-terminal domain containing protein, expressed, encoded by Sb04g013160.1 (SB04G013160.1), Sb04g013170.1 (SB04G013170.1)
   enzyme: ubiquitin-protein ligase, putative, expressed, encoded by Sb04g027350.1 (SB04G027350.1)
   enzyme: GTP-binding protein engA, putative, expressed, encoded by Sb03g001220.1 (SB03G001220.1)
- GTP + H2O <=> GDP + phosphate (EC 3.6.5.4; 3.6.5.4-RXN)
   enzyme: ADP-ribosylation factor 1, putative, expressed, encoded by Sb03g010350.1 (SB03G010350.1), Sb03g037760.1 (SB03G037760.1), Sb03g041560.1 (SB03G041560.1), Sb02g005260.1 (SB02G005260.1), Sb02g006540.1 (SB02G006540.1), Sb02g008541.1 (SB02G008541.1), Sb01g043820.1 (SB01G043820.1), Sb02g036550.1 (SB02G036550.1), Sb02g039540.1 (SB02G039540.1), Sb01g003770.1 (SB01G003770.1), Sb01g012290.1 (SB01G012290.1), Sb10g007630.1 (SB10G007630.1), Sb01g027720.1 (SB01G027720.1), Sb09g023880.1 (SB09G023880.1), Sb07g008560.1 (SB07G008560.1), Sb01g033450.1 (SB01G033450.1), Sb05g022850.1 (SB05G022850.1), Sb04g002400.1 (SB04G002400.1), Sb04g028860.1 (SB04G028860.1), Sb04g030910.1 (SB04G030910.1), Sb04g031485.1 (SB04G031485.1)
   enzyme: tubulin alpha-1 chain, putative, expressed, encoded by Sb03g011510.1 (SB03G011510.1), Sb03g011510.2 (SB03G011510.2), Sb03g037490.1 (SB03G037490.1), Sb01g042650.1 (SB01G042650.1), Sb01g050310.1 (SB01G050310.1), Sb02g037260.1 (SB02G037260.1), Sb02g037260.2 (SB02G037260.2), Sb01g006310.1 (SB01G006310.1), Sb01g006650.1 (SB01G006650.1), Sb01g009560.1 (SB01G009560.1), Sb01g009560.2 (SB01G009560.2), Sb01g009560.3 (SB01G009560.3), Sb01g009570.1 (SB01G009570.1), Sb01g012740.1 (SB01G012740.1), Sb10g027010.1 (SB10G027010.1), Sb09g020360.1 (SB09G020360.1), Sb04g004520.1 (SB04G004520.1)
   enzyme: GTP binding protein, putative, expressed, encoded by Sb01g040460.1 (SB01G040460.1), Sb01g040490.1 (SB01G040490.1), Sb01g013210.1 (SB01G013210.1), Sb04g022030.1 (SB04G022030.1)
   enzyme: fatty acid elongase 1-like protein, putative, encoded by Sb03g022990.1 (SB03G022990.1), Sb03g023131.1 (SB03G023131.1), Sb03g027660.1 (SB03G027660.1), Sb03g029530.1 (SB03G029530.1), Sb03g029530.2 (SB03G029530.2), Sb03g029530.3 (SB03G029530.3), Sb01g041190.1 (SB01G041190.1), Sb01g042600.1 (SB01G042600.1), Sb02g022830.1 (SB02G022830.1), Sb02g030230.1 (SB02G030230.1), Sb01g045150.1 (SB01G045150.1), Sb01g046290.1 (SB01G046290.1), Sb01g019520.1 (SB01G019520.1), Sb01g021910.1 (SB01G021910.1), Sb10g009390.1 (SB10G009390.1), Sb10g009410.1 (SB10G009410.1), Sb10g009450.1 (SB10G009450.1), Sb10g009460.1 (SB10G009460.1), Sb10g009462.1 (SB10G009462.1), Sb10g009466.1 (SB10G009466.1), Sb10g009490.1 (SB10G009490.1), Sb10g023290.1 (SB10G023290.1), Sb10g023355.1 (SB10G023355.1), Sb10g023370.1 (SB10G023370.1), Sb01g025820.1 (SB01G025820.1), Sb10g030750.1 (SB10G030750.1), Sb09g028860.1 (SB09G028860.1), Sb09g029250.1 (SB09G029250.1), Sb09g029260.1 (SB09G029260.1), Sb06g001920.1 (SB06G001920.1), Sb01g033910.1 (SB01G033910.1), Sb05g022895.1 (SB05G022895.1), Sb05g025040.1 (SB05G025040.1), Sb04g007190.1 (SB04G007190.1), Sb04g021830.1 (SB04G021830.1), Sb04g028910.1 (SB04G028910.1), Sb04g033280.1 (SB04G033280.1), Sb04g036880.1 (SB04G036880.1)
   enzyme: ras-related protein Rab-2-B, putative, expressed, encoded by Sb03g025350.1 (SB03G025350.1), Sb03g030650.1 (SB03G030650.1), Sb03g032810.1 (SB03G032810.1), Sb03g039850.1 (SB03G039850.1), Sb02g005790.1 (SB02G005790.1), Sb02g007030.1 (SB02G007030.1), Sb02g007030.2 (SB02G007030.2), Sb02g008790.1 (SB02G008790.1), Sb02g018890.1 (SB02G018890.1), Sb02g022140.1 (SB02G022140.1), Sb01g044440.1 (SB01G044440.1), Sb01g044440.2 (SB01G044440.2), Sb01g044550.1 (SB01G044550.1), Sb02g030540.1 (SB02G030540.1), Sb02g033930.1 (SB02G033930.1), Sb02g039720.1 (SB02G039720.1), Sb02g040430.1 (SB02G040430.1), Sb01g001690.1 (SB01G001690.1), Sb01g002980.1 (SB01G002980.1), Sb01g002980.2 (SB01G002980.2), Sb01g003310.1 (SB01G003310.1), Sb01g046830.1 (SB01G046830.1), Sb01g047150.1 (SB01G047150.1), Sb01g012480.1 (SB01G012480.1), Sb01g020220.1 (SB01G020220.1), Sb0012s021070.1 (SB0012S021070.1), Sb10g021730.1 (SB10G021730.1), Sb10g027890.1 (SB10G027890.1), Sb10g030070.1 (SB10G030070.1), Sb09g000540.1 (SB09G000540.1), Sb09g000550.1 (SB09G000550.1), Sb09g006665.1 (SB09G006665.1), Sb09g008430.1 (SB09G008430.1), Sb09g022670.1 (SB09G022670.1), Sb09g025620.1 (SB09G025620.1), Sb09g025640.1 (SB09G025640.1), Sb09g026820.1 (SB09G026820.1), Sb09g028560.1 (SB09G028560.1), Sb08g022680.1 (SB08G022680.1), Sb08g022680.2 (SB08G022680.2), Sb08g022680.3 (SB08G022680.3), Sb07g026600.1 (SB07G026600.1), Sb06g017650.1 (SB06G017650.1), Sb06g019620.1 (SB06G019620.1), Sb06g034200.1 (SB06G034200.1), Sb04g024320.1 (SB04G024320.1), Sb04g033160.1 (SB04G033160.1), Sb03g001085.1 (SB03G001085.1)
   enzyme: dynamin-related protein 1A, putative, expressed, encoded by Sb03g031260.1 (SB03G031260.1), Sb02g012940.1 (SB02G012940.1), Sb01g010240.1 (SB01G010240.1), Sb01g010240.2 (SB01G010240.2), Sb01g028560.1 (SB01G028560.1), Sb09g027960.1 (SB09G027960.1)
   enzyme: elongation factor 2, putative, expressed, encoded by Sb03g033210.1 (SB03G033210.1), Sb03g034200.1 (SB03G034200.1), Sb01g002040.1 (SB01G002040.1), Sb01g002040.2 (SB01G002040.2), Sb0525s002010.1 (SB0525S002010.1)
   enzyme: RAB, member of RAS oncogene family-like 3, putative, expressed, encoded by Sb01g041370.1 (SB01G041370.1), Sb01g026590.1 (SB01G026590.1)
   enzyme: ATP binding protein, putative, expressed, encoded by Sb03g034500.1 (SB03G034500.1)
   enzyme: GTP-binding protein typA/bipA, putative, expressed, encoded by Sb03g034790.1 (SB03G034790.1)
   enzyme: YDG/SRA domain containing protein, encoded by Sb03g035910.1 (SB03G035910.1), Sb03g037660.1 (SB03G037660.1), Sb03g044580.1 (SB03G044580.1), Sb02g006620.1 (SB02G006620.1), Sb02g010210.1 (SB02G010210.1), Sb02g022936.1 (SB02G022936.1), Sb02g036590.1 (SB02G036590.1), Sb09g019060.1 (SB09G019060.1), Sb09g024010.1 (SB09G024010.1), Sb08g001570.1 (SB08G001570.1), Sb07g019850.1 (SB07G019850.1), Sb07g019860.1 (SB07G019860.1), Sb07g019863.1 (SB07G019863.1), Sb07g023560.1 (SB07G023560.1), Sb06g001340.1 (SB06G001340.1), Sb06g024160.1 (SB06G024160.1), Sb06g024190.1 (SB06G024190.1), Sb04g030350.1 (SB04G030350.1), Sb04g033260.1 (SB04G033260.1)
   enzyme: signal recognition particle 54 kDa protein 2, putative, expressed, encoded by Sb03g036030.1 (SB03G036030.1), Sb03g045950.1 (SB03G045950.1), Sb01g014030.1 (SB01G014030.1), Sb01g014055.1 (SB01G014055.1), Sb09g025050.1 (SB09G025050.1)
   enzyme: dynamin-related protein 3A, putative, expressed, encoded by Sb03g044010.1 (SB03G044010.1), Sb06g012270.1 (SB06G012270.1)
   enzyme: expressed protein, encoded by Sb03g044330.1 (SB03G044330.1), Sb01g015200.1 (SB01G015200.1)
   enzyme: cell division protein ftsY, putative, expressed, encoded by Sb03g046390.1 (SB03G046390.1)
   enzyme: interferon-induced guanylate-binding protein 2, putative, expressed, encoded by Sb02g004623.1 (SB02G004623.1), Sb01g005180.1 (SB01G005180.1), Sb09g028440.1 (SB09G028440.1), Sb07g001240.1 (SB07G001240.1)
   enzyme: eukaryotic peptide chain release factor GTP-binding subunit, putative, expressed, encoded by Sb02g007166.1 (SB02G007166.1), Sb06g004300.1 (SB06G004300.1)
   enzyme: septum-promoting GTP-binding protein 1, putative, expressed, encoded by Sb02g022380.1 (SB02G022380.1), Sb02g034970.1 (SB02G034970.1)
   enzyme: protein HOTHEAD precursor, putative, expressed, encoded by Sb02g023010.1 (SB02G023010.1), Sb10g026110.1 (SB10G026110.1), Sb01g031110.1 (SB01G031110.1), Sb07g019920.1 (SB07G019920.1), Sb06g025960.1 (SB06G025960.1), Sb04g031910.1 (SB04G031910.1), Sb01g049320.1 (SB01G049320.1)
   enzyme: NB-ARC domain containing protein, expressed, encoded by Sb02g027790.1 (SB02G027790.1), Sb06g022550.1 (SB06G022550.1)
   enzyme: coiled-coil protein, putative, expressed, encoded by Sb02g034220.1 (SB02G034220.1), Sb08g004420.1 (SB08G004420.1), Sb05g004550.1 (SB05G004550.1)
   enzyme: elongation factor 1-alpha, putative, expressed, encoded by Sb02g036420.1 (SB02G036420.1), Sb2635s002010.1 (SB2635S002010.1), Sb2002s002020.1 (SB2002S002020.1), Sb10g023330.1 (SB10G023330.1), Sb10g023330.2 (SB10G023330.2), Sb10g023340.1 (SB10G023340.1), Sb10g023340.2 (SB10G023340.2), Sb10g023340.3 (SB10G023340.3), Sb10g023350.1 (SB10G023350.1), Sb10g023350.2 (SB10G023350.2), Sb10g023350.3 (SB10G023350.3), Sb10g023360.1 (SB10G023360.1), Sb10g023360.2 (SB10G023360.2), Sb10g023360.3 (SB10G023360.3)
   enzyme: XLG, putative, expressed, encoded by Sb01g045320.1 (SB01G045320.1), Sb10g001060.1 (SB10G001060.1), Sb08g019970.1 (SB08G019970.1), Sb04g000360.1 (SB04G000360.1)
   enzyme: signal recognition particle receptor alpha subunit, putative, expressed, encoded by Sb01g050330.1 (SB01G050330.1), Sb09g003220.1 (SB09G003220.1)
   enzyme: unnamed (annotated "TRNA-CHARGING-PWY"), encoded by Sb02g042350.1 (SB02G042350.1)
   enzyme: nucleolar GTP-binding protein 1, putative, expressed, encoded by Sb02g042420.1 (SB02G042420.1), Sb07g004020.1 (SB07G004020.1)
   enzyme: elongation factor Tu, mitochondrial precursor, putative, expressed, encoded by Sb01g001080.1 (SB01G001080.1), Sb04g024850.1 (SB04G024850.1)
   enzyme: elongation factor G, mitochondrial precursor, putative, expressed, encoded by Sb01g001500.1 (SB01G001500.1), Sb06g023840.1 (SB06G023840.1)
   enzyme: small GTP-binding protein domain, putative, expressed, encoded by Sb01g004960.1 (SB01G004960.1)
   enzyme: GTP-binding protein hflX, putative, expressed, encoded by Sb01g009420.1 (SB01G009420.1), Sb01g009434.1 (SB01G009434.1), Sb01g009438.1 (SB01G009438.1), Sb01g009438.2 (SB01G009438.2), Sb05g023000.1 (SB05G023000.1)
   enzyme: translation initiation factor IF-2, chloroplast precursor, putative, expressed, encoded by Sb2001s002010.1 (SB2001S002010.1), Sb09g023130.1 (SB09G023130.1), Sb06g017820.1 (SB06G017820.1)
   enzyme: GTP-binding protein TypA/BipA, putative, expressed, encoded by Sb10g003070.1 (SB10G003070.1), Sb04g003970.1 (SB04G003970.1), Sb04g011160.1 (SB04G011160.1)
   enzyme: rac-like GTP-binding protein 2, putative, encoded by Sb10g008380.1 (SB10G008380.1), Sb04g001690.1 (SB04G001690.1), Sb04g028280.1 (SB04G028280.1), Sb04g038620.1 (SB04G038620.1)
   enzyme: dynamin-2B, putative, expressed, encoded by Sb10g008870.1 (SB10G008870.1), Sb07g020670.1 (SB07G020670.1), Sb04g028510.1 (SB04G028510.1)
   enzyme: signal recognition particle 9 kDa protein, putative, expressed, encoded by Sb10g009280.1 (SB10G009280.1)
   enzyme: U5 small nuclear ribonucleoprotein component, putative, expressed, encoded by Sb10g023820.1 (SB10G023820.1)
   enzyme: EH-domain-containing protein 1, putative, expressed, encoded by Sb10g027960.1 (SB10G027960.1), Sb06g032210.1 (SB06G032210.1), Sb04g004020.1 (SB04G004020.1)
   enzyme: tubulin gamma-2 chain, putative, expressed, encoded by Sb09g004420.1 (SB09G004420.1)
   enzyme: rac-like GTP-binding protein 5, putative, expressed, encoded by Sb09g007420.1 (SB09G007420.1), Sb09g025400.1 (SB09G025400.1)
   enzyme: dynamin family protein, expressed, encoded by Sb09g019290.1 (SB09G019290.1)
   enzyme: protein complex, encoded by Sb09g021020.1 (SB09G021020.1), Sb06g016285.1 (SB06G016285.1)
   enzyme: cell division protein ftsZ homolog, chloroplast precursor, putative, expressed, encoded by Sb09g021830.1 (SB09G021830.1), Sb06g031950.1 (SB06G031950.1), Sb06g033640.1 (SB06G033640.1)
   enzyme: GTP-binding protein era, putative, expressed, encoded by Sb09g028770.1 (SB09G028770.1), Sb07g006070.1 (SB07G006070.1), Sb07g020060.1 (SB07G020060.1), Sb05g025430.1 (SB05G025430.1), Sb04g001843.1 (SB04G001843.1)
   enzyme: eukaryotic translation initiation factor 5B, putative, expressed, encoded by Sb09g030590.1 (SB09G030590.1), Sb08g016090.1 (SB08G016090.1)
   enzyme: signal recognition particle receptor beta subunit, putative, encoded by Sb08g000320.1 (SB08G000320.1), Sb07g019530.1 (SB07G019530.1), Sb05g000300.1 (SB05G000300.1)
   enzyme: signal recognition particle 54 kDa protein, chloroplast precursor, putative, expressed, encoded by Sb08g003410.1 (SB08G003410.1), Sb05g003290.1 (SB05G003290.1)
   enzyme: ARC5, putative, expressed, encoded by Sb08g004890.1 (SB08G004890.1)
   enzyme: nucleocytoplasmic transport, encoded by Sb07g008850.1 (SB07G008850.1)
   enzyme: dihydroneopterin aldolase, putative, expressed, encoded by Sb07g024490.1 (SB07G024490.1)
   enzyme: EMB1688, putative, expressed, encoded by Sb06g012040.1 (SB06G012040.1)
   enzyme: signal recognition particle 19 kDa protein, putative, expressed, encoded by Sb06g018340.1 (SB06G018340.1)
   enzyme: HBS1-like protein, putative, expressed, encoded by Sb06g027260.1 (SB06G027260.1), Sb06g032980.1 (SB06G032980.1)
   enzyme: signal recognition particle 14 kDa protein, putative, expressed, encoded by Sb06g029010.1 (SB06G029010.1)
   enzyme: GTPase activity, encoded by Sb05g009140.1 (SB05G009140.1), Sb04g005975.1 (SB04G005975.1)
   enzyme: virulent strain associated lipoprotein, putative, expressed, encoded by Sb05g020840.1 (SB05G020840.1), Sb04g007690.1 (SB04G007690.1)
   enzyme: guanylate-binding protein, N-terminal domain containing protein, expressed, encoded by Sb04g013160.1 (SB04G013160.1), Sb04g013170.1 (SB04G013170.1)
   enzyme: ubiquitin-protein ligase, putative, expressed, encoded by Sb04g027350.1 (SB04G027350.1)
   enzyme: GTP-binding protein engA, putative, expressed, encoded by Sb03g001220.1 (SB03G001220.1)
